Methylamine degradation in Pseudonocardia broussonetiae

Class: One-carbon metabolism. Proteins placed by automatic annotation (unreviewed entries).

Other members. Genes: HOP40_02325 (A0A6M6JAD4)
